# Terpenoid backbone biosynthesis - Vibrio campbellii ATCC BAA-1116
KEGG pathway vca00900
Organism: Vibrio campbellii ATCC BAA-1116 (Prokaryotes > Bacteria > other Gammaproteobacteria > Vibrio)
Genes are placed on KEGG's reference pathway by orthology. The organism may not use every step.
Class: Metabolism > Metabolism of terpenoids and polyketides

C5 isoprenoid biosynthesis, non-mevalonate pathway (module M00096, complete in this genome)
Step 1: D-Glyceraldehyde 3-phosphate + Pyruvate <=> 1-Deoxy-D-xylulose 5-phosphate. Pyruvate + D-Glyceraldehyde 3-phosphate <=> 1-Deoxy-D-xylulose 5-phosphate + CO2 (R05636, EC 2.2.1.7). Catalysed by 1-deoxy-D-xylulose-5-phosphate synthase: M892_07080.
Step 2: 1-Deoxy-D-xylulose 5-phosphate => 2-C-Methyl-D-erythritol 4-phosphate. 2-C-Methyl-D-erythritol 4-phosphate + NADP+ <=> 1-Deoxy-D-xylulose 5-phosphate + NADPH + H+ (R05688, EC 1.1.1.267). Catalysed by 1-deoxy-D-xylulose-5-phosphate reductoisomerase: M892_14920.
Step 3: 2-C-Methyl-D-erythritol 4-phosphate => 4-(Cytidine 5'-diphospho)-2-C-methyl-D-erythritol. 2-C-Methyl-D-erythritol 4-phosphate + CTP <=> 4-(Cytidine 5'-diphospho)-2-C-methyl-D-erythritol + Diphosphate (R05633, EC 2.7.7.60). Catalysed by 2-C-methyl-D-erythritol 4-phosphate cytidylyltransferase: ispD (M892_13490).
Step 4: 4-(Cytidine 5'-diphospho)-2-C-methyl-D-erythritol => 2-Phospho-4-(cytidine 5'-diphospho)-2-C-methyl-D-erythritol. 4-(Cytidine 5'-diphospho)-2-C-methyl-D-erythritol + ATP <=> 2-Phospho-4-(cytidine 5'-diphospho)-2-C-methyl-D-erythritol + ADP (R05634, EC 2.7.1.148). Catalysed by 4-diphosphocytidyl-2-C-methyl-D-erythritol kinase: ipk (M892_06775).
Step 5: 2-Phospho-4-(cytidine 5'-diphospho)-2-C-methyl-D-erythritol => 2-C-Methyl-D-erythritol 2,4-cyclodiphosphate. 2-Phospho-4-(cytidine 5'-diphospho)-2-C-methyl-D-erythritol <=> 2-C-Methyl-D-erythritol 2,4-cyclodiphosphate + CMP (R05637, EC 4.6.1.12). Catalysed by 2-C-methyl-D-erythritol 2,4-cyclodiphosphate synthase: ispF (M892_13495).
Step 6: 2-C-Methyl-D-erythritol 2,4-cyclodiphosphate => 1-Hydroxy-2-methyl-2-butenyl 4-diphosphate. 2-C-Methyl-D-erythritol 2,4-cyclodiphosphate + 2 Reduced ferredoxin <=> 1-Hydroxy-2-methyl-2-butenyl 4-diphosphate + H2O + 2 Oxidized ferredoxin (R08689, EC 1.17.7.1). Catalysed by (E)-4-hydroxy-3-methylbut-2-enyl-diphosphate synthase: M892_07575. Alternatively: 1-Hydroxy-2-methyl-2-butenyl 4-diphosphate + H2O + Oxidized flavodoxin <=> 2-C-Methyl-D-erythritol 2,4-cyclodiphosphate + Reduced flavodoxin (R10859, EC 1.17.7.3). Catalysed by (E)-4-hydroxy-3-methylbut-2-enyl-diphosphate synthase: M892_07575.
Step 7: 1-Hydroxy-2-methyl-2-butenyl 4-diphosphate => Isopentenyl diphosphate. 1-Hydroxy-2-methyl-2-butenyl 4-diphosphate + 2 Reduced ferredoxin + 2 H+ <=> Isopentenyl diphosphate + 2 Oxidized ferredoxin + H2O (R05884, EC 1.17.7.4). Catalysed by 4-hydroxy-3-methylbut-2-en-1-yl diphosphate reductase: ispH (M892_07990).
Step 8: Isopentenyl diphosphate <=> Dimethylallyl diphosphate (R01123, EC 5.3.3.2). Catalysed by isopentenyl-diphosphate Delta-isomerase: M892_26540.

C10-C20 isoprenoid biosynthesis, bacteria (module M00364, complete in this genome)
Step 1: Dimethylallyl diphosphate + Isopentenyl diphosphate => Geranyl diphosphate. Dimethylallyl diphosphate + Isopentenyl diphosphate <=> Diphosphate + Geranyl diphosphate (R01658, EC 2.5.1.1). Catalysed by farnesyl diphosphate synthase: M892_07075; geranylgeranyl diphosphate synthase, type I: M892_02520.
Step 2: Geranyl diphosphate + Isopentenyl diphosphate => trans,trans-Farnesyl diphosphate. Geranyl diphosphate + Isopentenyl diphosphate <=> Diphosphate + trans,trans-Farnesyl diphosphate (R02003, EC 2.5.1.10). Catalysed by farnesyl diphosphate synthase: M892_07075; geranylgeranyl diphosphate synthase, type I: M892_02520.
Step 3: trans,trans-Farnesyl diphosphate + Isopentenyl diphosphate => Geranylgeranyl diphosphate. trans,trans-Farnesyl diphosphate + Isopentenyl diphosphate <=> Diphosphate + Geranylgeranyl diphosphate (R02061, EC 2.5.1.29). Catalysed by geranylgeranyl diphosphate synthase, type I: M892_02520.

Further reactions
Acetyl-CoA <=> Acetoacetyl-CoA. 2 Acetyl-CoA <=> CoA + Acetoacetyl-CoA (R00238, EC 2.3.1.9). Catalysed by acetyl-CoA C-acetyltransferase: M892_04975, M892_24065, M892_24535.
(S)-3-Hydroxy-3-methylglutaryl-CoA => (R)-Mevalonate. (R)-Mevalonate + CoA + 2 NADP+ <=> (S)-3-Hydroxy-3-methylglutaryl-CoA + 2 NADPH + 2 H+ (R02082, EC 1.1.1.34). Catalysed by hydroxymethylglutaryl-CoA reductase (NADPH): M892_23125.
trans-Anhydromevalonate 5-phosphate => Isopentenyl phosphate. trans-Anhydromevalonate 5-phosphate <=> Isopentenyl phosphate + CO2 (R12895, EC 4.1.1.126). Catalysed by flavin prenyltransferase: M892_08930.
1-Hydroxy-2-methyl-2-butenyl 4-diphosphate => Dimethylallyl diphosphate. Dimethylallyl diphosphate + 2 Oxidized ferredoxin + H2O <=> 1-Hydroxy-2-methyl-2-butenyl 4-diphosphate + 2 Reduced ferredoxin + 2 H+ (R08210, EC 1.17.7.4). Catalysed by 4-hydroxy-3-methylbut-2-en-1-yl diphosphate reductase: ispH.
trans,trans-Farnesyl diphosphate => di-trans,poly-cis-Undecaprenyl diphosphate. trans,trans-Farnesyl diphosphate + 8 Isopentenyl diphosphate <=> di-trans,poly-cis-Undecaprenyl diphosphate + 8 Diphosphate (R06447, EC 2.5.1.31). Catalysed by undecaprenyl diphosphate synthase: M892_14910.
trans,trans-Farnesyl diphosphate => all-trans-Octaprenyl diphosphate. trans,trans-Farnesyl diphosphate + 5 Isopentenyl diphosphate <=> all-trans-Octaprenyl diphosphate + 5 Diphosphate (R09248, EC 2.5.1.90). Catalysed by octaprenyl-diphosphate synthase: M892_08875.

Modules complete in this genome
C10-C20 isoprenoid biosynthesis, bacteria (M00364)
C10-C20 isoprenoid biosynthesis, archaea (M00365)
C5 isoprenoid biosynthesis, non-mevalonate pathway (M00096)
